Pentose phosphate pathway in Xenorhabdus miraniensis

Class: Carbohydrate degradation. Proteins placed by automatic annotation (unreviewed entries).

Sub-pathway: D-ribose 5-phosphate from D-ribulose 5-phosphate (non-oxidative stage)
Step 1 of 1: ribose-5-phosphate isomerase (EC 5.3.1.6). Genes: rpiA (Xmir_01196, A0A2D0JU51)
  aldehydo-D-ribose 5-phosphate = D-ribulose 5-phosphate [RHEA:14657]

Sub-pathway: D-glyceraldehyde 3-phosphate and beta-D-fructose 6-phosphate from D-ribose 5-phosphate and D-xylulose 5-phosphate (non-oxidative stage)
Step 2 of 3: transaldolase (EC 2.2.1.2). Genes: tal (Xmir_03133, A0A2D0JMU1)
  D-sedoheptulose 7-phosphate + D-glyceraldehyde 3-phosphate = D-erythrose 4-phosphate + beta-D-fructose 6-phosphate [RHEA:17053]

Sub-pathway: D-ribulose 5-phosphate from D-glucose 6-phosphate (oxidative stage)
Step 1 of 3: glucose-6-phosphate dehydrogenase (NADP(+)) (EC 1.1.1.49); glucose-6-phosphate dehydrogenase [NAD(P)(+)] (EC 1.1.1.363). Genes: zwf (Xmir_01370, A0A2D0JT23)
  D-glucose 6-phosphate + NADP(+) = 6-phospho-D-glucono-1,5-lactone + NADPH + H(+) [RHEA:15841]
Step 2 of 3: 6-phosphogluconolactonase (EC 3.1.1.31). Genes: pgl (Xmir_02479, A0A2D0JP98)
  6-phospho-D-glucono-1,5-lactone + H2O = 6-phospho-D-gluconate + H(+) [RHEA:12556]
Step 3 of 3: phosphogluconate dehydrogenase (NADP(+)-dependent, decarboxylating) (EC 1.1.1.44). Genes: Xmir_02293 (A0A2D0JQP5)
  6-phospho-D-gluconate + NADP(+) = D-ribulose 5-phosphate + CO2 + NADPH [RHEA:10116]
